Molybdopterin biosynthesis in Teichococcus deserti

Class: Cofactor biosynthesis. Proteins placed by automatic annotation (unreviewed entries).

Member: molybdopterin synthase (EC 2.8.1.12). Genes: BKE38_21650 (A0A1V2GX27)
  2 [molybdopterin-synthase sulfur-carrier protein]-C-terminal-Gly-aminoethanethioate + cyclic pyranopterin phosphate + H2O = molybdopterin + 2 [molybdopterin-synthase sulfur-carrier protein]-C-terminal Gly-Gly + 2 H(+) [RHEA:26333]
Member: molybdopterin molybdotransferase (EC 2.10.1.1). Genes: BKE38_27365 (A0A1V2GUB3), BKE38_14865 (A0A1V2H1X6)
  adenylyl-molybdopterin + molybdate = Mo-molybdopterin + AMP + H(+) [RHEA:35047]
Member: GTP 3',8-cyclase (EC 4.1.99.22). Genes: moaA (BKE38_23155, A0A1V2GYE0)
  GTP + AH2 + S-adenosyl-L-methionine = (8S)-3',8-cyclo-7,8-dihydroguanosine 5'-triphosphate + 5'-deoxyadenosine + L-methionine + A + H(+) [RHEA:49576]
Member: cyclic pyranopterin monophosphate synthase (EC 4.6.1.17). Genes: moaC (BKE38_27370, A0A1V2GUS6)
  (8S)-3',8-cyclo-7,8-dihydroguanosine 5'-triphosphate = cyclic pyranopterin phosphate + diphosphate [RHEA:49580]
Other members. Genes: BKE38_21440 (A0A1V2GXT6)
